Protein biosynthesis > aminoacyl-tRNA synthetase activities > proline-tRNA ligase
Saccharum spontaneum, MapMan bin assignment (PLAZA 5.0)

Identifier: 17.2.17
Parent bin: Protein biosynthesis > aminoacyl-tRNA synthetase activities

Genes assigned to this bin (9):
Sspon.06G0020430-2C Sspon.06G0003740-2B Sspon.02G0042180-1P Sspon.06G0003740-1A Sspon.06G0020430-1B Sspon.06G0003740-1P Sspon.02G0042180-2D Sspon.06G0020430-3D Sspon.02G0042180-1B
